Pathway: Ribosome - Clostridium pasteurianum DSM 525 = ATCC 6013
KEGG pathway cpat03010
Organism: Clostridium pasteurianum DSM 525 = ATCC 6013 (Prokaryotes > Bacteria > Clostridia > Clostridium)
Derived from the reference map by orthology, which does not show that the pathway is active here.
Class: Genetic Information Processing > Translation

Genes
rrfA (CLPA_c00080): 16S ribosomal RNA [K01977]
rrfB (CLPA_c00490): 16S ribosomal RNA [K01977]
rrfC (CLPA_c00570): 16S ribosomal RNA [K01977]
rrfD (CLPA_c00670): 16S ribosomal RNA [K01977]
rrfE (CLPA_c00850): 16S ribosomal RNA [K01977]
rrfF (CLPA_c01010): 16S ribosomal RNA [K01977]
rrfG (CLPA_c01070): 16S ribosomal RNA [K01977]
rrfH (CLPA_c14570): 16S ribosomal RNA [K01977]
rrfI (CLPA_c34340): 16S ribosomal RNA [K01977]
rrfJ (CLPA_c37150): 16S ribosomal RNA [K01977]
rrlA (CLPA_c00090): 23S ribosomal RNA [K01980]
rrlB (CLPA_c00500): 23S ribosomal RNA [K01980]
rrlC (CLPA_c00590): 23S ribosomal RNA [K01980]
rrlD (CLPA_c00680): 23S ribosomal RNA [K01980]
rrlE (CLPA_c00860): 23S ribosomal RNA [K01980]
rrlF (CLPA_c01020): 23S ribosomal RNA [K01980]
rrlG (CLPA_c01080): 23S ribosomal RNA [K01980]
rrlH (CLPA_c14580): 23S ribosomal RNA [K01980]
rrlI (CLPA_c34330): 23S ribosomal RNA [K01980]
rrlJ (CLPA_c37120): 23S ribosomal RNA [K01980]
rrsA (CLPA_c00100): 5S ribosomal RNA [K01985]
rrsB (CLPA_c00510): 5S ribosomal RNA [K01985]
rrsC (CLPA_c00600): 5S ribosomal RNA [K01985]
rrsD (CLPA_c00690): 5S ribosomal RNA [K01985]
rrsE (CLPA_c00870): 5S ribosomal RNA [K01985]
rrsF (CLPA_c01030): 5S ribosomal RNA [K01985]
rrsG (CLPA_c01090): 5S ribosomal RNA [K01985]
rrsH (CLPA_c14590): 5S ribosomal RNA [K01985]
rrsI (CLPA_c34320): 5S ribosomal RNA [K01985]
rrsJ (CLPA_c37110): 5S ribosomal RNA [K01985]
ispH (CLPA_c19470): 4-hydroxy-3-methylbut-2-enyl diphosphate reductase [K02945]
rpsB (CLPA_c20510): 30S ribosomal protein S2 [K02967]
rpsC (CLPA_c36690): 30S ribosomal protein S3 [K02982]
rpsD (CLPA_c36470): 30S ribosomal protein S4 [K02986]
rpsE (CLPA_c36580): 30S ribosomal protein S5 [K02988]
rpsF (CLPA_c40830): 30S ribosomal protein S6 [K02990]
rpsG (CLPA_c36790): 30S ribosomal protein S7 [K02992]
rpsH (CLPA_c36610): 30S ribosomal protein S8 [K02994]
rpsI (CLPA_c36390): 30S ribosomal protein S9 [K02996]
rpsJ (CLPA_c36760): 30S ribosomal protein S10 [K02946]
rpsK (CLPA_c36480): 30S ribosomal protein S11 [K02948]
rpsL (CLPA_c36800): 30S ribosomal protein S12 [K02950]
rpsM (CLPA_c36490): 30S ribosomal protein S13 [K02952]
rpsZ (CLPA_c36620): 30S ribosomal protein S14 type Z [K02954]
rpsO (CLPA_c20320): 30S ribosomal protein S15 [K02956]
rpsP (CLPA_c20700): 30S ribosomal protein S16 [K02959]
rpsQ (CLPA_c36660): 30S ribosomal protein S17 [K02961]
rpsR (CLPA_c40810): 30S ribosomal protein S18 [K02963]
rpsS (CLPA_c36710): 30S ribosomal protein S19 [K02965]
rpsT (CLPA_c23200): 30S ribosomal protein S20 [K02968]
CLPA_c23050: SSU ribosomal protein S21P [K02970]
rplA (CLPA_c36860): 50S ribosomal protein L1 [K02863]
rplB (CLPA_c36720): 50S ribosomal protein L2 [K02886]
rplC (CLPA_c36750): 50S ribosomal protein L3 [K02906]
rplD (CLPA_c36740): 50S ribosomal protein L4 [K02926]
rplE (CLPA_c36630): 50S ribosomal protein L5 [K02931]
rplF (CLPA_c36600): 50S ribosomal protein L6 [K02933]
CLPA_c36810: putative ribosomal protein L7Ae-like [K07590]
rplI (CLPA_c40710): 50S ribosomal protein L9 [K02939]
rplJ (CLPA_c36850): 50S ribosomal protein L10 [K02864]
rplK (CLPA_c36870): 50S ribosomal protein L11 [K02867]
rplL (CLPA_c36840): 50S ribosomal protein L7/L12 [K02935]
rplM (CLPA_c36400): 50S ribosomal protein L13 [K02871]
rplN (CLPA_c36650): 50S ribosomal protein L14 [K02874]
rplO (CLPA_c36560): 50S ribosomal protein L15 [K02876]
rplP (CLPA_c36680): 50S ribosomal protein L16 [K02878]
rplQ (CLPA_c36450): 50S ribosomal protein L17 [K02879]
rplR (CLPA_c36590): 50S ribosomal protein L18 [K02881]
rplS (CLPA_c20660): 50S ribosomal protein L19 [K02884]
rplT (CLPA_c16780): 50S ribosomal protein L20 [K02887]
rplU (CLPA_c23370): 50S ribosomal protein L21 [K02888]
rplV (CLPA_c36700): 50S ribosomal protein L22 [K02890]
rplW (CLPA_c36730): 50S ribosomal protein L23 [K02892]
rplX (CLPA_c36640): 50S ribosomal protein L24 [K02895]
rplY1 (CLPA_c16910): 50S ribosomal protein L25 [K02897]
rplY2 (CLPA_c29670): 50S ribosomal protein L25 [K02897]
rpmA (CLPA_c23350): 50S ribosomal protein L27 [K02899]
rpmB (CLPA_c20940): 50S ribosomal protein L28 [K02902]
rpmC (CLPA_c36670): 50S ribosomal protein L29 [K02904]
rpmD (CLPA_c36570): 50S ribosomal protein L30 [K02907]
rpmE (CLPA_c02620): 50S ribosomal protein L31 [K02909]
rpmF (CLPA_c20800): 50S ribosomal protein L32 [K02911]
CLPA_c40990: ribosomal protein L34 [K02914]
rpmI (CLPA_c16770): 50S ribosomal protein L35 [K02916]
CLPA_c36500: LSU ribosomal protein L36P [K02919]
